L-kynurenine degradation in Colletotrichum plurivorum

Class: Amino-acid degradation. Proteins placed by automatic annotation (unreviewed entries).

Sub-pathway: L-alanine and anthranilate from L-kynurenine
Step 1 of 1: kynureninase (EC 3.7.1.3). Genes: BNA5 (CPLU01_15308, A0A8H6JD82), BNA5 (CPLU01_02543, A0A8H6KV23)
  3-hydroxy-L-kynurenine + H2O = 3-hydroxyanthranilate + L-alanine + H(+) [RHEA:25143]
  L-kynurenine + H2O = anthranilate + L-alanine + H(+) [RHEA:16813]
